Organism: Fragaria vesca

Inferred computationally, by protein orthology, from the curated rice pathway; names of forms and residue numbers follow that pathway's proteins.

Steps (the source gives no order):

Reaction 1: Formation of L-Gln from L-Glu in cytosol
Reaction: NH3 + ATP + L-Glu → ADP + L-Gln + Pi
Compartment: cytosol
Catalyst: Homologues of glutamate-ammonia ligase, glutamine synthetase activity (EC 6.3.1.2)
Where:
  L-Glu = L-glutamate(1-)
  L-Gln = L-glutamine zwitterion
  Homologues of glutamate-ammonia ligase = any of mrna04994.1-v1.0-hybrid, mrna00821.1-v1.0-hybrid, mrna09347.1-v1.0-hybrid, mrna30512.1-v1.0-hybrid
Leads on, in another pathway, to: L-glutamine+2-oxaloglutarate+ 2 reduced ferredoxins->2 L-glutamate+2 oxidized ferredoxins; glutamate synthesis (NADH dependent) plastidic

Reaction 2: nitrate reductase (NADH)
Reaction: H+ + NADH + NO3- → H2O + NAD+ + Nitrite
Compartment: cytosol
Catalyst: mrna02263.1-v1.0-hybrid, nitrate reductase (NADH) activity (EC 1.7.1.1)
Where:
  NO3- = nitrate

Genes (5): mrna00821.1-v1.0-hybrid, mrna02263.1-v1.0-hybrid, mrna04994.1-v1.0-hybrid, mrna09347.1-v1.0-hybrid, mrna30512.1-v1.0-hybrid

These steps make up the pathway: Nitrate assimilation
Plant Reactome R-FVE-1119291; GO: nitrate assimilation (GO:0042128)

Parent pathway: Inorganic nutrients metabolism